Glycerophospholipid metabolism in Pan paniscus

Class: Membrane lipid metabolism. Proteins placed by automatic annotation (unreviewed entries).

Member: glycerone-phosphate O-acyltransferase (EC 2.3.1.42). Genes: ENSPPAG00000042934.1 (A0A2R9CF65)
  dihydroxyacetone phosphate + an acyl-CoA = a 1-acylglycerone 3-phosphate + CoA [RHEA:17657]
  dihydroxyacetone phosphate + hexadecanoyl-CoA = 1-hexadecanoylglycerone 3-phosphate + CoA [RHEA:40715]
Member: glycerone-phosphate O-acyltransferase (EC 2.3.1.42). Genes: ENSPPAG00000042934.1 (A0A2R9CPT8)
  dihydroxyacetone phosphate + hexadecanoyl-CoA = 1-hexadecanoylglycerone 3-phosphate + CoA [RHEA:40715]
  dihydroxyacetone phosphate + an acyl-CoA = a 1-acylglycerone 3-phosphate + CoA [RHEA:17657]
